Pathway: Carbon fixation pathways in prokaryotes - Cellulomonas sp. H30R-01
KEGG pathway celh00720
Organism: Cellulomonas sp. H30R-01 (Prokaryotes > Bacteria > Actinomycetota > Cellulomonas)
Genes are placed on KEGG's reference pathway by orthology. The organism may not use every step.
Class: Metabolism > Energy metabolism

Carbon fixation is an important pathway for autotrophs living in various environments. Plants and cyanobacteria fix CO2 as organic compounds using solar energy mainly by the reductive pentose phosphate cycle (also called Calvin cycle, Calvin-Benson cycle, or Calvin-Benson-Bassham cycle). There are, at least, five additional carbon fixation pathways known to exist in autotrophic bacteria and archaea, which differ in reducing compounds, energy source, and oxygen sensitivity of enzymes. (i) The reductive citric acid cycle (Arnon-Buchanan cycle) is found in microaerophiles and anaerobes, such as green sulfur bacteria. In one complete turn of this cycle, four molecules of CO2 are fixed by the enzymes that are sensitive to oxygen, resulting in the production of one molecule of oxaloacetate, which is itself an intermediate of the cycle. (ii) The reductive acetyl-CoA pathway (Wood-Ljungdahl pathway) is found in strictly anaerobic bacteria and archaea (Proteobacteria, Planctomycetes, Spirochaetes, and Euryarchaeota), some of which are methane-forming. A bifunctional enzyme, carbon monoxide dehydrogenase/acetyl-CoA synthase, catalyzes the reactions from CO2 to CO and from CO2 to a methyl group, and then to generate acetyl-CoA. (iii) The 3-hydroxypropionate bicycle is found in some green non-sulphur bacteria of the family Chloroflexaceae. In one complete turn of this bicycle, three molecules of bicarbonate are converted into one molecule of pyruvate. In addition, this bicycle provides the secondary benefit of useful intermediates for biosynthesis: acetyl-CoA, glyoxylate, and succinyl-CoA. (iv) The hydroxypropionate-hydroxybutyrate cycle is found in aerobic Crenarchaeota, Acidianus, Metallosphaera, and Sulfolobales. Some of the intermediates and the carboxylation reactions are the same as in the 3-hydroxypropionate bicycle. One complete turn of this cycle generates two molecules of acetyl-CoA, one of which is reutilized in the the cycle and the other is removed for cell material biosynthesis. (v) The dicarboxylate-hydroxybutyrate cycle was named after its intermediates: succinate (a kind of dicarboxylate) and hydroxybutyrate. This cycle has been found only in Ignicoccus hospitals, a strictly anaerobic hyperthermophilic archaea. Recent genome study suggests that this cycle may exist in Desulfurococcales (to which Ignicoccus belongs) and Thermoproteales (a taxon close to the origin of archaea). The first half of the cycle, from acetyl-CoA to succinate-CoA, corresponds to the reductive citric acid cycle and the latter half of the cycle, from succinate-CoA to two molecules of acetyl-CoA, corresponds to the hydroxypropionate-hydroxybutyrate cycle.

Phosphate acetyltransferase-acetate kinase pathway, acetyl-CoA => acetate (module M00579, complete in this genome)
Step 1: Acetyl-CoA <=> Acetyl phosphate. Acetyl-CoA + Orthophosphate <=> CoA + Acetyl phosphate (R00230, EC 2.3.1.8). Catalysed by phosphate acetyltransferase: pta (GXP71_10945).
Step 2: Acetyl phosphate <=> Acetate. ATP + Acetate <=> ADP + Acetyl phosphate (R00315, EC 2.7.2.1). Catalysed by acetate kinase: GXP71_10950.

Reductive citrate cycle (Arnon-Buchanan cycle) (module M00173, partly present)
Step 1: Acetyl-CoA => Pyruvate. Reaction R01196 or R10866. No gene is listed for this step.
Step 2: Pyruvate => Phosphoenolpyruvate. ATP + Pyruvate + H2O <=> AMP + Phosphoenolpyruvate + Orthophosphate (R00199, EC 2.7.9.2). Catalysed by pyruvate, water dikinase: GXP71_18635. Alternatively: ATP + Pyruvate + Orthophosphate <=> AMP + Phosphoenolpyruvate + Diphosphate (R00206, EC 2.7.9.1). Catalysed by pyruvate, orthophosphate dikinase: GXP71_08660.
Step 3: Phosphoenolpyruvate => Oxaloacetate. Orthophosphate + Oxaloacetate <=> H2O + Phosphoenolpyruvate + CO2 (R00345, EC 4.1.1.31). Catalysed by phosphoenolpyruvate carboxylase: GXP71_08885.
Step 4: Oxaloacetate => (S)-Malate. (S)-Malate + NAD+ <=> Oxaloacetate + NADH + H+ (R00342, EC 1.1.1.37). Catalysed by malate dehydrogenase: GXP71_10725.
Step 5: (S)-Malate <=> Fumarate. (S)-Malate <=> Fumarate + H2O (R01082, EC 4.2.1.2). Catalysed by fumarate hydratase, class II: GXP71_01165.
Step 6: Fumarate <=> Succinate. Quinone + Succinate <=> Hydroquinone + Fumarate (R02164, EC 1.3.5.1). Catalysed by succinate dehydrogenase flavoprotein subunit: GXP71_01470, GXP71_13710; succinate dehydrogenase iron-sulfur subunit: GXP71_01465; succinate dehydrogenase cytochrome b subunit: sdhC (GXP71_01480); succinate dehydrogenase membrane anchor subunit: sdhD (GXP71_01475).
Step 7: Succinate => Succinyl-CoA. ATP + Succinate + CoA <=> ADP + Orthophosphate + Succinyl-CoA (R00405, EC 6.2.1.5). Catalysed by succinyl-CoA synthetase alpha subunit: sucD (GXP71_10770); succinyl-CoA synthetase beta subunit: sucC (GXP71_10775).
Step 8: Succinyl-CoA => 2-Oxoglutarate. Reaction R01197. No gene is listed for this step.
Step 9: 2-Oxoglutarate => Isocitrate. Isocitrate + NADP+ <=> 2-Oxoglutarate + CO2 + NADPH + H+ (R00267, EC 1.1.1.42). Catalysed by isocitrate dehydrogenase: GXP71_10730.
Step 10: Isocitrate => cis-Aconitate. Isocitrate <=> cis-Aconitate + H2O (R01900, EC 4.2.1.3). Catalysed by aconitate hydratase A / 2-methylisocitrate dehydratase: GXP71_07540.
Step 11: cis-Aconitate => Citrate. Citrate <=> cis-Aconitate + H2O (R01325, EC 4.2.1.3). Catalysed by aconitate hydratase A / 2-methylisocitrate dehydratase: GXP71_07540.
Step 12: Citrate => (3S)-Citryl-CoA. Reaction R01322. No gene is listed for this step.
Step 13: (3S)-Citryl-CoA => Oxaloacetate + Acetyl-CoA. Reaction R00354. No gene is listed for this step.

Further reactions
* Acetoacetyl-CoA => Acetyl-CoA. 2 Acetyl-CoA <=> CoA + Acetoacetyl-CoA (R00238, EC 2.3.1.9). Catalysed by acetyl-CoA C-acetyltransferase: GXP71_02810, GXP71_03095, GXP71_13180.
* 10-Formyltetrahydrofolate => 5,10-Methenyltetrahydrofolate. 5,10-Methenyltetrahydrofolate + H2O <=> 10-Formyltetrahydrofolate + H+ (R01655, EC 3.5.4.9). Catalysed by methylenetetrahydrofolate dehydrogenase (NADP+) / methenyltetrahydrofolate cyclohydrolase: GXP71_10650.
* 5,10-Methenyltetrahydrofolate => 5,10-Methylenetetrahydrofolate. 5,10-Methylenetetrahydrofolate + NADP+ <=> 5,10-Methenyltetrahydrofolate + NADPH (R01220, EC 1.5.1.5). Catalysed by methylenetetrahydrofolate dehydrogenase (NADP+) / methenyltetrahydrofolate cyclohydrolase: GXP71_10650.
* Acetate => Acetyl-CoA. ATP + Acetate + CoA <=> AMP + Diphosphate + Acetyl-CoA (R00235, EC 6.2.1.1). Catalysed by acetyl-CoA synthetase: acs (GXP71_12265).

Modules complete in this genome
* Phosphate acetyltransferase-acetate kinase pathway, acetyl-CoA => acetate (M00579)
